Solute transport > carrier-mediated transport > APC superfamily > proton:urea symporter (DUR)
Cucumis sativus, MapMan bin assignment (MapMan store resource 536)

Identifier: 24.2.3.7
Parent bin: Solute transport > carrier-mediated transport > APC superfamily

Genes assigned to this bin (1):
- csav3_3g001000
